Organism: Crypturellus undulatus. Proteins placed by automatic annotation (unreviewed entries).

Member: tetrahydrofolate synthase (EC 6.3.2.17). Genes: Fpgs (CRYUND_R06855, A0A7K4M0Z3)
  (6S)-5,6,7,8-tetrahydrofolyl-(gamma-L-Glu)(n) + L-glutamate + ATP = (6S)-5,6,7,8-tetrahydrofolyl-(gamma-L-Glu)(n+1) + ADP + phosphate + H(+) [RHEA:10580]

Pathway: tetrahydrofolylpolyglutamate biosynthesis (cofactor biosynthesis) in Crypturellus undulatus.
